Glyoxylate cycle in Polymorphospora rubra

Class: Carbohydrate metabolism. Proteins placed by automatic annotation (unreviewed entries).

Sub-pathway: (S)-malate from isocitrate
Step 2 of 2: malate synthase (EC 2.3.3.9). Genes: aceB (Prubr_10820, A0A810MSP4)
  glyoxylate + acetyl-CoA + H2O = (S)-malate + CoA + H(+) [RHEA:18181]
